Organism: Cucumis sativus L.
Source: MapMan bin assignment (PLAZA 5.0)

Genes assigned to this bin (1):
- CsaV3_7G033760

MapMan bin: Solute transport > carrier-mediated transport > CDF superfamily > CDF family > metal cation transporter
Identifier: 24.2.9.2.4
Parent bin: Solute transport > carrier-mediated transport > CDF superfamily > CDF family
